Cobalamine/B12 biosynthesis in Thalassotalea crassostreae LPB0090

Genome GCF_001831495.1 (Gammaproteobacteria); 6 of 24 orthologous groups present.

- CysG, Uroporphyrinogen-III C-methyltransferase (COG0007; EC 2.1.1.107): LT090_RS09255 (WP_068545533.1, 328 aa), LT090_RS12895 (WP_068547171.1, 500 aa)
  uroporphyrinogen III + 2 S-adenosyl-L-methionine = precorrin-2 + 2 S-adenosyl-L-homocysteine + H(+)
- BtuR, ATP:corrinoid adenosyltransferase (COG2109; EC 2.5.1.17): LT090_RS05850 (WP_068546575.1, 204 aa)
  (1) 2 cob(II)alamin + reduced [electron-transfer flavoprotein] + 2 ATP = 2 adenosylcob(III)alamin + 2 triphosphate + oxidized [electron-transfer flavoprotein] + 3 H(+). (2) 2 cob(II)yrinate a,c diamide + reduced [electron-transfer flavoprotein] + 2 ATP = 2 adenosylcob(III)yrinate a,c-diamide + 2 triphosphate + oxidized [electron-transfer flavoprotein] + 3 H(+)
- CobQ, Cobyric acid synthase (COG1492; EC 6.3.5.10): LT090_RS05855 (WP_068546576.1, 508 aa)
  adenosylcob(III)yrinate a,c-diamide + 4 L-glutamine + 4 ATP + 4 H2O = adenosylcob(III)yrate + 4 L-glutamate + 4 ADP + 4 phosphate + 4 H(+)
- CobU, Adenosyl cobinamide kinase/adenosyl cobinamide phosphate guanylyltransferase (COG2087; EC 2.7.7.62;EC 2.7.1.156): LT090_RS05865 (WP_193408720.1, 215 aa)
  adenosylcob(III)inamide phosphate + GTP + H(+) = adenosylcob(III)inamide-GDP + diphosphate; (1) adenosylcob(III)inamide + GTP = adenosylcob(III)inamide phosphate + GDP + H(+). (2) adenosylcob(III)inamide + ATP = adenosylcob(III)inamide phosphate + ADP + H(+)
- CobS, Cobalamin synthase CobS (adenosylcobinamide-GDP ribazoletransferase) (COG0368; EC 2.7.8.26): LT090_RS05870 (WP_068546617.1, 267 aa)
  (1) alpha-ribazole + adenosylcob(III)inamide-GDP = adenosylcob(III)alamin + GMP + H(+). (2) alpha-ribazole 5'-phosphate + adenosylcob(III)inamide-GDP = adenosylcob(III)alamin 5'-phosphate + GMP + H(+)
- CobT, NaMN:DMB phosphoribosyltransferase (COG2038; EC 2.4.2.21): LT090_RS05875 (WP_068546579.1, 350 aa)
  5,6-dimethylbenzimidazole + nicotinate beta-D-ribonucleotide = alpha-ribazole 5'-phosphate + nicotinate + H(+)
Not found in this genome: CobF (COG2243), CobJ (COG1010), CobM (COG2875), CobK (COG2099), CobL (COG2241), CobL (COG2242), CobH (COG2082), CobB (COG1797), CobN (COG1429), CobT2 (COG4547), PduO (COG2096), CbiB (COG1270), CobY (COG2266), CbiK (COG4822), SirB (COG2138), CbiG (COG2073), CbiD (COG1903), CbiZ (COG1865)
